Riboflavin biosynthesis in Talaromyces amestolkiae

Class: Cofactor biosynthesis. Proteins placed by automatic annotation (unreviewed entries).

Sub-pathway: riboflavin from 2-hydroxy-3-oxobutyl phosphate and 5-amino-6-(D-ribitylamino)uracil
Step 1 of 2: 6,7-dimethyl-8-ribityllumazine synthase (EC 2.5.1.78). Genes: BHQ10_006336 (A0A364L3G4)
  (2S)-2-hydroxy-3-oxobutyl phosphate + 5-amino-6-(D-ribitylamino)uracil = 6,7-dimethyl-8-(1-D-ribityl)lumazine + phosphate + 2 H2O + H(+) [RHEA:26152]

Not placed at a step:
Other members. Genes: BHQ10_004950 (A0A364KZG9)
